Protein biosynthesis > organelle machinery > mitochondrial ribosome > large ribosomal subunit proteome > component mtRPL4
Erigeron canadensis, MapMan bin assignment (PLAZA 5.0)

Identifier: 17.7.1.1.5
Parent bin: Protein biosynthesis > organelle machinery > mitochondrial ribosome > large ribosomal subunit proteome

Genes assigned to this bin (1):
- ECA236G1813
